L-homocysteine biosynthesis in Mucilaginibacter rubeus

Class: Amino-acid biosynthesis. Proteins placed by automatic annotation (unreviewed entries).

Sub-pathway: L-homocysteine from S-adenosyl-L-homocysteine
Step 1 of 1: adenosylhomocysteinase (EC 3.13.2.1). Genes: ahcY (DEO27_001010, A0A5C1HT97)
  S-adenosyl-L-homocysteine + H2O = L-homocysteine + adenosine [RHEA:21708]
